Cell cycle organisation > DNA replication > maturation > ribonuclease H2 complex > subunit C
Durio zibethinus, MapMan bin assignment (PLAZA 5.0)

Identifier: 13.2.4.1.3
Parent bin: Cell cycle organisation > DNA replication > maturation > ribonuclease H2 complex

Genes assigned to this bin (1):
- Duzib235G0570
